MapMan bin: Redox homeostasis
Species: Glycine max
Database: MapMan bin assignment (MapMan store resource 533)
Identifier: 10
Child terms with annotated genes: Redox homeostasis > controlled reactive oxygen generation (19); Redox homeostasis > enzymatic reactive oxygen scavenging (35); Redox homeostasis > glutathione-based redox regulation (105); Redox homeostasis > thiol-based redox regulation (96); Redox homeostasis > ascorbate-based redox regulation (78); Redox homeostasis > tocopherol biosynthesis (32); Redox homeostasis > reactive carbonyl scavenging (11); Redox homeostasis > singlet oxygen-induced signalling (15)

Redox homeostasis > controlled reactive oxygen generation (19):
- LOC100775988 (respiratory burst oxidase homolog protein A)
- LOC100820185 (respiratory burst oxidase homolog protein B)
- LOC100781551 (respiratory burst oxidase homolog protein A)
- LOC100777461 (respiratory burst oxidase homolog protein A)
- LOC100800248 (respiratory burst oxidase homolog protein C)
- LOC100814238 (respiratory burst oxidase homolog protein C)
- LOC100805517 (respiratory burst oxidase homolog protein A)
- LOC100798603 (respiratory burst oxidase homolog protein F)
- LOC100808271 (respiratory burst oxidase homolog protein C)
- LOC100796455 (respiratory burst oxidase homolog protein E)
- LOC100799682 (respiratory burst oxidase homolog protein B)
- LOC100816689 (xanthine dehydrogenase 1)
- LOC100812342 (respiratory burst oxidase homolog protein B)
- LOC100800309 (xanthine dehydrogenase 1)
- LOC100787949 (respiratory burst oxidase homolog protein B)
- LOC100805697 (respiratory burst oxidase homolog protein E)
- LOC100801077 (respiratory burst oxidase homolog protein A)
- LOC100793600 (respiratory burst oxidase homolog protein C)
- LOC100791701 (putative respiratory burst oxidase homolog protein H)

Redox homeostasis > enzymatic reactive oxygen scavenging (35):
CAT1, CAT3, CAT4, CAT5, CCS, glyma.01g219500, glyma.05g207200, glyma.14g101200, glyma.14g101300, LOC100101896, LOC100305732, LOC100305775, LOC100306136, LOC100306295, LOC100306570, LOC100306590, LOC100500036, LOC100527034, LOC100527058, LOC100527283, LOC100527297, LOC100527421, LOC100778673, LOC100780008, LOC100784752,
LOC100785490, LOC100808523, LOC100813221, LOC100814802, LOC100815376, LOC102659700, LOC113001172, SOD1, SODB, SODB2

Redox homeostasis > glutathione-based redox regulation (105):
glyma.02g024700, glyma.02g099400, glyma.02g283800, glyma.04g097300, glyma.06g099000, glyma.06g193400, glyma.07g140300, glyma.07g140500, glyma.07g140700, glyma.08g014300, glyma.08g175000, glyma.08g175100, glyma.13g028300, glyma.13g129100, glyma.14g030900, glyma.18g051900, glyma.18g111300, glyma.18g190600, glyma.18g211500, glyma.19g177000, glyma.20g197600, glyma.20g243100, GST24, GST3, GSTa,
GSTF1, GSTF13, GSTF2, GSTF5, GSTF7, GSTL1, GSTL2, GSTL3, GSTT1, GSTT2, GSTT3, GSTU1, GSTU13, GSTU17, GSTU24, GSTU27, GSTU28, GSTU30, GSTU37, GSTU38, GSTU4, GSTU41, GSTU42, GSTU43, GSTU47,
GSTU50, GSTU58, GSTU60, GSTU62, GSTU8, GSTU9, GSTZ1, GSTZ3, HGS, HSP26-A, LOC100305870, LOC100305985, LOC100306119, LOC100500361, LOC100526991, LOC100775188, LOC100775492, LOC100775529, LOC100778473, LOC100778704, LOC100781131, LOC100781460, LOC100781859, LOC100782914, LOC100784737,
LOC100788517, LOC100791741, LOC100793025, LOC100793027, LOC100795797, LOC100795880, LOC100796010, LOC100806714, LOC100808141, LOC100808374, LOC100809406, LOC100812340, LOC100812502, LOC100813419, LOC100816011, LOC100817414, LOC100819783, LOC100819805, LOC106796199, LOC547545, LOC547576, LOC547578, LOC547581, LOC547583, LOC548029,
LOC548030, LOC548031, TCHQD1, TCHQD2, TCHQD3

Redox homeostasis > thiol-based redox regulation (96):
- LOC100801871 (thioredoxin-like 1-2, chloroplastic)
- LOC100527258 (uncharacterized LOC100527258)
- LOC100808125 (probable nucleoredoxin 2)
- glyma.03g200600
- LOC100817095 (thioredoxin H2)
- LOC100816892 (thioredoxin-like 1-1, chloroplastic)
- LOC100813401 (thioredoxin H9)
- LOC100810192 (thioredoxin H2)
- LOC100499776 (uncharacterized LOC100499776)
- LOC100784622 (peptide methionine sulfoxide reductase B5)
- LOC100790557 (thioredoxin reductase NTRB)
- LOC100500609 (thioredoxin H-type 1)
- LOC100789778 (TPR repeat-containing thioredoxin TDX)
- LOC100817994 (thioredoxin H2)
- LOC100809224 (probable nucleoredoxin 1)
- LOC100817464 (2-Cys peroxiredoxin BAS1, chloroplastic)
- LOC100784029 (thioredoxin-like protein CITRX, chloroplastic)
- LOC100799564 (ferredoxin-thioredoxin reductase, variable chain)
- LOC100804748 (peptide methionine sulfoxide reductase A4, chloroplastic-like)
- LOC100791971 (probable nucleoredoxin 3)
- LOC100811965 (thioredoxin-like 3-1, chloroplastic)
- LOC100796273 (peptide methionine sulfoxide reductase)
- LOC100127412 (thioredoxin h1)
- LOC100783307 (peroxiredoxin-2E, chloroplastic)
- LOC100813627 (thioredoxin-like protein CXXS1-like)
- LOC100527508 (thioredoxin H2)
- LOC100820138 (thioredoxin H2)
- glyma.09g241000
- glyma.19g198200
- LOC100786990 (2-cys peroxiredoxin)
- LOC100306601 (thioredoxin-like superfamily protein)
- LOC113002126 (peroxiredoxin-2B)
- LOC100803391 (thioredoxin H2)
- LOC100500083 (uncharacterized LOC100500083)
- LOC100500492 (uncharacterized LOC100500492)
- LOC100794363 (thioredoxin reductase NTRB)
- LOC100815038 (thioredoxin-like superfamily protein)
- LOC100802671 (peptide methionine sulfoxide reductase A5)
- LOC100527298 (uncharacterized LOC100527298)
- LOC100499945 (ferredoxin-thioredoxin reductase catalytic chain, chloroplastic)
- LOC100306506 (uncharacterized LOC100306506)
- LOC100500096 (uncharacterized LOC100500096)
- LOC100819254 (NADPH-dependent thioredoxin reductase 3)
- LOC100500610 (thioredoxin superfamily protein)
- LOC100500012 (uncharacterized LOC100500012)
- LOC100782739 (peptide methionine sulfoxide reductase A5)
- glyma.05g247200
- LOC100814030 (thioredoxin-like protein CDSP32, chloroplastic)
- LOC100305930 (uncharacterized LOC100305930)
- LOC100306620 (uncharacterized LOC100306620)
- LOC100803572 (thioredoxin H9)
- LOC100306555 (uncharacterized LOC100306555)
- glyma.10g285000
- LOC100792638 (peptide methionine sulfoxide reductase-like)
- LOC100500683 (uncharacterized LOC100500683)
- LOC100794561 (NADPH-dependent thioredoxin reductase 3)
- LOC100306216 (thioredoxin superfamily protein)
- glyma.03g190400
- LOC100787640 (thioredoxin-like 2, chloroplastic)
- LOC100783648 (thioredoxin-like 3-1, chloroplastic-like)
- LOC100527085 (uncharacterized LOC100527085)
- LOC100778160 (probable nucleoredoxin 3)
- LOC100527691 (TRX domain-containing protein)
- LOC100805985 (peroxiredoxin-2F, mitochondrial)
- LOC100499871 (thioredoxin-like superfamily protein)
- LOC100798757 (peptide methionine sulfoxide reductase B1, chloroplastic-like)
- LOC100784901 (thioredoxin-like 1-1, chloroplastic-like)
- LOC100305558 (uncharacterized LOC100305558)
- LOC547759 (thioredoxin)
- LOC100790322 (thioredoxin H9)
- LOC100500580 (uncharacterized LOC100500580)
- LOC100776312 (thioredoxin H2-1-like)
- LOC100499771 (uncharacterized LOC100499771)
- LOC100786086 (thioredoxin reductase NTRB)
- LOC100306454 (uncharacterized LOC100306454)
- LOC100817252 (thioredoxin-like 2, chloroplastic)
- FTRC (ferredoxin thioredoxin reductase precursor)
- LOC100499858 (uncharacterized LOC100499858)
- LOC100820616 (1-Cys peroxiredoxin)
- LOC100799071 (peptide methionine sulfoxide reductase B2, chloroplastic-like)
- LOC100499893 (uncharacterized LOC100499893)
- LOC100499701 (uncharacterized LOC100499701)
- LOC100527572 (uncharacterized LOC100527572)
- LOC100499879 (thioredoxin H-type)
- LOC100799935 (thioredoxin O1, mitochondrial)
- glyma.15g105700
- glyma.05g133500
- LOC121172935 (thioredoxin-like protein CXXS1)
- LOC100306379 (TRX domain-containing protein)
- LOC100800129 (thioredoxin-like 1-1, chloroplastic-like)
- LOC100500627 (putative peroxiredoxin IIF)
- LOC100306280 (uncharacterized LOC100306280)
- LOC100792997 (peptide methionine sulfoxide reductase-like)
- LOC100306580 (thioredoxin Y1-like protein)
- LOC100527081 (uncharacterized LOC100527081)
- LOC100305773 (thioredoxin-like superfamily protein)

Redox homeostasis > ascorbate-based redox regulation (78):
AO, APX2, DHAR1, DHAR2, DHAR3, DHAR4, glyma.05g211500, glyma.08g138900, glyma.08g319500, glyma.13g047600, glyma.20g051600, glyma.u021900, glyma.u040600, GME1, GMP1, GMP2, GR, LOC100170727, LOC100170737, LOC100301881, LOC100305990, LOC100306179, LOC100500084, LOC100526948, LOC100527259,
LOC100527512, LOC100776011, LOC100777650, LOC100778616, LOC100780764, LOC100781811, LOC100782221, LOC100783766, LOC100784258, LOC100784401, LOC100785588, LOC100785824, LOC100787020, LOC100787286, LOC100787570, LOC100787700, LOC100789425, LOC100790483, LOC100790661, LOC100790820, LOC100791439, LOC100792104, LOC100792369, LOC100792869, LOC100793515,
LOC100793618, LOC100794772, LOC100797618, LOC100799814, LOC100799849, LOC100800738, LOC100801515, LOC100802238, LOC100805195, LOC100806101, LOC100806498, LOC100806541, LOC100806810, LOC100808375, LOC100808812, LOC100809400, LOC100810005, LOC100810846, LOC100813526, LOC100815644, LOC100816125, LOC100816879, LOC100817591, LOC100818016, LOC100819768,
LOC100819919, LOC102666289, PMM

Redox homeostasis > tocopherol biosynthesis (32):
LOC100788252, HPT1, PT10D, LOC732650, HPPD, PT10B, LOC100809310, glyma.20g211500, glyma.14g180200, glyma.02g284600, PT11C, GAMMA-TMT, LOC100788766, LOC100778509, G4DT, G2DT, LOC100802421, LOC100783986, LOC100778084, LOC100791489, LOC732543, PT03, LOC100785132, LOC100791679, LOC100818598,
glyma.10g178600, LOC100806615, VTE2-1, LOC100784392, PT11A, PT11B, PT01

Redox homeostasis > reactive carbonyl scavenging (11):
- LOC100815485 (chloroplast envelope quinone oxidoreductase homolog)
- LOC100792857 (2-methylene-furan-3-one reductase)
- LOC100810816 (NADPH-dependent alkenal/one oxidoreductase, chloroplastic)
- LOC100782744 (chloroplast envelope quinone oxidoreductase homolog)
- LOC100793908 (2-methylene-furan-3-one reductase)
- LOC100791274 (2-methylene-furan-3-one reductase)
- LOC100790762 (chloroplast envelope quinone oxidoreductase homolog)
- LOC100788619 (quinone oxidoreductase-like protein At1g23740, chloroplastic-like)
- LOC100780585 (2-methylene-furan-3-one reductase)
- LOC100817947 (quinone oxidoreductase-like protein At1g23740, chloroplastic-like)
- glyma.08g240200

Redox homeostasis > singlet oxygen-induced signalling (15):
- FTSH9 (ATP-dependent zinc metalloprotease FTSH 8, chloroplastic-like)
- glyma.09g237900
- LOC100783733 (protein EXECUTER 2, chloroplastic)
- LOC100784149 (protein METHYLENE BLUE SENSITIVITY 1)
- LOC100786321 (protein EXECUTER 2, chloroplastic)
- LOC100787668 (protein EXECUTER 1, chloroplastic)
- LOC100788257 (protein METHYLENE BLUE SENSITIVITY 1)
- LOC100788601 (ATP-dependent zinc metalloprotease FTSH 6, chloroplastic)
- LOC100797268 (ribulose-1,5 bisphosphate carboxylase/oxygenase large subunit N-methyltransferase, chloroplastic)
- LOC100798355 (ATP-dependent zinc metalloprotease FTSH 2, chloroplastic)
- LOC100800550 (ATP-dependent zinc metalloprotease FTSH 2, chloroplastic)
- LOC100802221 (ribulose-1,5 bisphosphate carboxylase/oxygenase large subunit N-methyltransferase, chloroplastic)
- LOC100813487 (protein EXECUTER 1, chloroplastic)
- LOC100816354 (ATP-dependent zinc metalloprotease FTSH 2, chloroplastic-like)
- LOC100817365 (protein EXECUTER 1, chloroplastic)
